Pathway: Lysine biosynthesis - Chondromyces crocatus
KEGG pathway ccro00300
Organism: Chondromyces crocatus (Prokaryotes > Bacteria > Myxococcota > Chondromyces)
The steps and any description are KEGG's general ones. This genome's genes are matched to them by orthology.
Class: Metabolism > Amino acid metabolism

## Lysine biosynthesis, succinyl-DAP pathway, aspartate => lysine (module M00016, complete in this genome)
Step 1: L-Aspartate => 4-Phospho-L-aspartate. ATP + L-Aspartate <=> ADP + 4-Phospho-L-aspartate (R00480, EC 2.7.2.4). Catalysed by aspartate kinase: CMC5_017680, CMC5_024890, CMC5_061620.
Step 2: 4-Phospho-L-aspartate => L-Aspartate 4-semialdehyde. L-Aspartate 4-semialdehyde + Orthophosphate + NADP+ <=> 4-Phospho-L-aspartate + NADPH + H+ (R02291, EC 1.2.1.11). Catalysed by aspartate-semialdehyde dehydrogenase: asd (CMC5_042870).
Step 3: L-Aspartate 4-semialdehyde => (2S,4S)-4-Hydroxy-2,3,4,5-tetrahydrodipicolinate. L-Aspartate 4-semialdehyde + Pyruvate <=> (2S,4S)-4-Hydroxy-2,3,4,5-tetrahydrodipicolinate + H2O (R10147, EC 4.3.3.7). Catalysed by 4-hydroxy-tetrahydrodipicolinate synthase: dapA (CMC5_003310), dapA (CMC5_045520).
Step 4: (2S,4S)-4-Hydroxy-2,3,4,5-tetrahydrodipicolinate => 2,3,4,5-Tetrahydrodipicolinate. 2,3,4,5-Tetrahydrodipicolinate + NAD+ + H2O <=> (2S,4S)-4-Hydroxy-2,3,4,5-tetrahydrodipicolinate + NADH + H+ (R04198, EC 1.17.1.8). Catalysed by 4-hydroxy-tetrahydrodipicolinate reductase: dapB (CMC5_003300). Alternatively: 2,3,4,5-Tetrahydrodipicolinate + NADP+ + H2O <=> (2S,4S)-4-Hydroxy-2,3,4,5-tetrahydrodipicolinate + NADPH + H+ (R04199, EC 1.17.1.8). Catalysed by 4-hydroxy-tetrahydrodipicolinate reductase: dapB.
Step 5: 2,3,4,5-Tetrahydrodipicolinate => N-Succinyl-2-L-amino-6-oxoheptanedioate. Succinyl-CoA + 2,3,4,5-Tetrahydrodipicolinate + H2O <=> CoA + N-Succinyl-2-L-amino-6-oxoheptanedioate (R04365, EC 2.3.1.117). Catalysed by 2,3,4,5-tetrahydropyridine-2,6-dicarboxylate N-succinyltransferase: dapD (CMC5_056330).
Step 6: N-Succinyl-2-L-amino-6-oxoheptanedioate <=> N-Succinyl-LL-2,6-diaminoheptanedioate. N-Succinyl-LL-2,6-diaminoheptanedioate + 2-Oxoglutarate <=> N-Succinyl-2-L-amino-6-oxoheptanedioate + L-Glutamate (R04475, EC 2.6.1.17). Catalysed by acetylornithine/N-succinyldiaminopimelate aminotransferase: argD (CMC5_000050); N-succinyldiaminopimelate aminotransferase: CMC5_043680.
Step 7: N-Succinyl-LL-2,6-diaminoheptanedioate => LL-2,6-Diaminoheptanedioate. N-Succinyl-LL-2,6-diaminoheptanedioate + H2O <=> Succinate + LL-2,6-Diaminoheptanedioate (R02734, EC 3.5.1.18). Catalysed by succinyl-diaminopimelate desuccinylase: dapE (CMC5_056320).
Step 8: LL-2,6-Diaminoheptanedioate <=> meso-2,6-Diaminoheptanedioate (R02735, EC 5.1.1.7). Catalysed by diaminopimelate epimerase: CMC5_005300.
Step 9: meso-2,6-Diaminoheptanedioate => L-Lysine. meso-2,6-Diaminoheptanedioate <=> L-Lysine + CO2 (R00451, EC 4.1.1.20). Catalysed by diaminopimelate decarboxylase: lysA (CMC5_037950).

## Further reactions
* 2-Oxoadipate <=> L-2-Aminoadipate. L-2-Aminoadipate + 2-Oxoglutarate <=> 2-Oxoadipate + L-Glutamate (R01939, EC 2.6.1.39). Catalysed by 2-aminoadipate transaminase: CMC5_036600.
* LysW-gamma-L-alpha-aminoadipyl 6-phosphate => LysW-gamma-L-alpha-aminoadipate 6-semialdehyde. LysW-gamma-L-alpha-aminoadipyl 6-phosphate + NADPH + H+ <=> LysW-gamma-L-alpha-aminoadipate 6-semialdehyde + NADP+ + Orthophosphate (R09777, EC 1.2.1.103). Catalysed by [amino group carrier protein]-6-phospho-L-2-aminoadipate/5-phospho-L-glutamate reductase: argC (CMC5_013340).
* meso-2,6-Diaminoheptanedioate => UDP-N-acetylmuramoyl-L-alanyl-gamma-D-glutamyl-meso-2,6-diaminopimelate. ATP + UDP-N-acetylmuramoyl-L-alanyl-D-glutamate + meso-2,6-Diaminoheptanedioate <=> ADP + Orthophosphate + UDP-N-acetylmuramoyl-L-alanyl-gamma-D-glutamyl-meso-2,6-diaminopimelate (R02788, EC 6.3.2.13). Catalysed by UDP-N-acetylmuramoyl-L-alanyl-D-glutamate--2,6-diaminopimelate ligase: murE (CMC5_065410).
* UDP-N-acetylmuramoyl-L-alanyl-gamma-D-glutamyl-meso-2,6-diaminopimelate => UDP-N-acetylmuramoyl-L-alanyl-D-glutamyl-6-carboxy-L-lysyl-D-alanyl-D-alanine. ATP + UDP-N-acetylmuramoyl-L-alanyl-gamma-D-glutamyl-meso-2,6-diaminopimelate + D-Alanyl-D-alanine <=> ADP + Orthophosphate + UDP-N-acetylmuramoyl-L-alanyl-D-glutamyl-6-carboxy-L-lysyl-D-alanyl-D-alanine (R04617, EC 6.3.2.10). Catalysed by UDP-N-acetylmuramoyl-tripeptide--D-alanyl-D-alanine ligase: CMC5_012060.
* L-Homoserine <=> L-Aspartate 4-semialdehyde. L-Homoserine + NAD+ <=> L-Aspartate 4-semialdehyde + NADH + H+ (R01773, EC 1.1.1.3). Catalysed by homoserine dehydrogenase: hom (CMC5_030550).
* L-Homoserine <=> L-Aspartate 4-semialdehyde. L-Homoserine + NADP+ <=> L-Aspartate 4-semialdehyde + NADPH + H+ (R01775, EC 1.1.1.3). Catalysed by homoserine dehydrogenase: hom.

## Compounds on the reference map, across all species
Acetyl-CoA; 2-Oxoglutarate; L-Lysine; L-Aspartate; L-Homoserine; 2-Oxoadipate; L-Aspartate 4-semialdehyde; N6-(L-1,3-Dicarboxypropyl)-L-lysine; LL-2,6-Diaminoheptanedioate; meso-2,6-Diaminoheptanedioate; L-2-Aminoadipate; (R)-2-Hydroxybutane-1,2,4-tricarboxylate; 4-Phospho-L-aspartate; L-2-Amino-6-oxoheptanedioate; 2,3,4,5-Tetrahydrodipicolinate; (Z)-But-1-ene-1,2,4-tricarboxylate; L-2-Aminoadipate 6-semialdehyde; N6-Acetyl-LL-2,6-diaminoheptanedioate; N-Succinyl-LL-2,6-diaminoheptanedioate; N-Succinyl-2-L-amino-6-oxoheptanedioate; UDP-N-acetylmuramoyl-L-alanyl-gamma-D-glutamyl-meso-2,6-diaminopimelate; UDP-N-acetylmuramoyl-L-alanyl-D-glutamyl-6-carboxy-L-lysyl-D-alanyl-D-alanine; alpha-Aminoadipoyl-S-acyl enzyme; N-Acetyl-L-2-amino-6-oxopimelate; L-2-Aminoadipate adenylate; Homoisocitrate; L-Pyrrolysine; LysW-gamma-L-alpha-aminoadipate; LysW-gamma-L-alpha-aminoadipyl 6-phosphate; LysW-gamma-L-alpha-aminoadipate 6-semialdehyde; LysW-gamma-L-lysine; (2S,4S)-4-Hydroxy-2,3,4,5-tetrahydrodipicolinate; (2R,3R)-3-Methylornithine; (2R,3R)-3-Methylornithinyl-N6-lysine; (2R,3R)-3-Methylglutamyl-5-semialdehyde-N6-lysine

## Modules complete in this genome
* Lysine biosynthesis, succinyl-DAP pathway, aspartate => lysine (M00016)

## Related pathways
* Glycolysis / Gluconeogenesis; Citrate cycle (TCA cycle); Alanine, aspartate and glutamate metabolism; Glycine, serine and threonine metabolism; Lysine degradation; Peptidoglycan biosynthesis; Pyruvate metabolism
